Organism: Thermococcus kodakarensis KOD1, genome GCF_000009965.1 (Euryarchaeota); 17 of 20 orthologous groups of one pathway present.

- PurF, Glutamine phosphoribosylpyrophosphate amidotransferase (COG0034; EC 2.4.2.14): TK_RS01035 (WP_011249166.1, 449 aa)
- PurD, Phosphoribosylamine-glycine ligase (COG0151; EC 6.3.4.13): TK_RS01005 (WP_011249159.1, 431 aa)
- PurT, Formate-dependent phosphoribosylglycinamide formyltransferase (COG0027; EC 2.1.2.-): TK_RS01020 (WP_011249162.1, 429 aa)
- PurL1, Phosphoribosylformylglycinamidine (FGAM) synthase, synthetase domain (COG0046; EC 6.3.5.3): TK_RS00970 (WP_011249152.1, 713 aa)
- PurL2, Phosphoribosylformylglycinamidine (FGAM) synthase, glutamine amidotransferase domain (COG0047; EC 6.3.5.3): TK_RS00990 (WP_011249156.1, 223 aa)
- PurS, Phosphoribosylformylglycinamidine (FGAM) synthase, PurS subunit (COG1828; EC 6.3.5.3): TK_RS00995 (WP_011249157.1, 80 aa)
- PurM, Phosphoribosylaminoimidazole (AIR) synthetase (COG0150; EC 6.3.3.1): TK_RS01025 (WP_011249163.1, 334 aa)
- PurK, Phosphoribosylaminoimidazole carboxylase (NCAIR synthetase) (COG0026; EC 6.3.4.18): TK_RS04125 (WP_011249786.1, 381 aa)
- PurE, Phosphoribosylcarboxyaminoimidazole (NCAIR) mutase (COG0041; EC 5.4.99.18): TK_RS04130 (WP_011249787.1, 174 aa)
- PurC, Phosphoribosylaminoimidazole-succinocarboxamide (SAICAR) synthase (COG0152; EC 6.3.2.6): TK_RS01030 (WP_011249165.1, 235 aa), TK_RS02130 (WP_011249387.1, 219 aa)
- PurB, Adenylosuccinate lyase (COG0015; EC 4.3.2.2): TK_RS02765 (WP_011249516.1, 454 aa)
- PurP, Phosphoribosylaminoimidazolecarboxamide-formate ligase (FAICAR synthetase) (COG1759; EC 6.3.4.23): TK_RS00965 (WP_011249151.1, 331 aa), TK_RS01000 (WP_011249158.1, 380 aa), TK_RS02125 (WP_011249386.1, 310 aa)
- PurO, Archaeal IMP cyclohydrolase (COG3363; EC 3.5.4.10): TK_RS02120 (WP_011249385.1, 198 aa)
- PurA, Adenylosuccinate synthase (COG0104; EC 6.3.4.4): TK_RS04935 (WP_011249953.1, 339 aa)
- GuaB, IMP dehydrogenase/GMP reductase (COG0516; EC 1.1.1.205): TK_RS00955 (WP_011249149.1, 486 aa)
- GuaA1, GMP synthase, glutamine amidotransferase domain (COG0518; EC 6.3.5.2): TK_RS00935 (WP_011249145.1, 188 aa)
- GuaA2, GMP synthase, PP-ATPase domain/subunit (COG0519; EC 6.3.5.2): TK_RS00950 (WP_011249148.1, 307 aa)
Not found in this genome: PurN (COG0299), PurU (COG0788), PurH (COG0138)

Pathway or system: Purine biosynthesis.
